One subsystem of ecModel_batch_improved (Yeast-Species-GEMs, ec_Saccharomyces_eubayanus_GEM), a genome-scale metabolic model of Saccharomyces eubayanus: 3 reactions and 3 genes.

reaction | equation | compartment | EC | gene rule | PMID
hydrogen peroxide reductase (thioredoxin) (arm) | hydrogen peroxide + TRX1 -> pmet_r_0552 | peroxisome | - | (A0A0L8RJU6_SACEU and A0A0L8RF31_SACEU) or (A0A0L8REX4_SACEU and A0A0L8RF31_SACEU) | -
hydrogen peroxide reductase (thioredoxin) (No1) | pmet_r_0552 [peroxisome] + 2.9026e-07 prot_A0A0L8RF31 [cytoplasm] + 2.9026e-07 prot_A0A0L8RJU6 [cytoplasm] -> 2 H2O [peroxisome] + TRX1 disulphide [peroxisome] | several | - | A0A0L8RJU6_SACEU and A0A0L8RF31_SACEU | -
hydrogen peroxide reductase (thioredoxin) (No2) | pmet_r_0552 [peroxisome] + 2.9026e-07 prot_A0A0L8RF31 [cytoplasm] + 2.9026e-07 prot_A0A0L8REX4 [cytoplasm] -> 2 H2O [peroxisome] + TRX1 disulphide [peroxisome] | several | - | A0A0L8REX4_SACEU and A0A0L8RF31_SACEU | -

Genes: A0A0L8RJU6_SACEU, A0A0L8RF31_SACEU, A0A0L8REX4_SACEU

Subsystem: Sulfur relay system